Pathway: Base excision repair - Limihaloglobus sulfuriphilus
KEGG pathway pbas03410
Organism: Limihaloglobus sulfuriphilus (Prokaryotes > Bacteria > Planctomycetota > Limihaloglobus)
Projected from a reference pathway through KEGG orthologs, so not all of it need apply to this organism.
Only part of this genome's gene assignments is listed here.
Class: Genetic Information Processing > Replication and repair

Base excision repair (BER) is the predominant DNA damage repair pathway for the processing of small base lesions, derived from oxidation and alkylation damages. BER is normally defined as DNA repair initiated by lesion-specific DNA glycosylases and completed by either of the two sub-pathways: short-patch BER where only one nucleotide is replaced and long-patch BER where 2-13 nucleotides are replaced. Each sub-pathway of BER relies on the formation of protein complexes that assemble at the site of the DNA lesion and facilitate repair in a coordinated fashion. This process of complex formation appears to provide an increase in specificity and efficiency to the BER pathway, thereby facilitating the maintenance of genome integrity by preventing the accumulation of highly toxic repair intermediates.

## Genes
  xthA (SMSP2_00651): Exodeoxyribonuclease III [K01142; EC 3.1.11.2]
  ligA (SMSP2_02823): DNA ligase [K01972; EC 6.5.1.2]
  polA (SMSP2_00747): DNA polymerase I [K02335; EC 2.7.7.7]
  recJ (SMSP2_01199): single-stranded-DNA-specific exonuclease [K07462; EC 3.1.-.-]
  pdg (SMSP2_02197): UV-endonuclease [K10773; EC 3.2.2.-, 4.2.99.18]
  SMSP2_00216: uracil-DNA glycosylase, family 4 [K21929; EC 3.2.2.27]
